Organism: Dianthus caryophyllus
Source: CarnationCyc enzyme list, placed on PMN pathways by enzyme name (computationally predicted pathway/genome database)

Steps:
1. H2O + L-arginine => urea + L-ornithine (EC 3.5.3.1)
   enzyme: arginase, encoded by DCA19118, DCA19119, DCA10949
2. L-ornithine + 2-oxoglutarate => L-glutamate + L-glutamate 5-semialdehyde (EC 2.6.1.13)
   enzyme: ornithine aminotransferase, encoded by DCA30103, DCA40523
3. L-glutamate 5-semialdehyde <=> H+ + H2O + (S)-1-pyrroline-5-carboxylate (spontaneous)
4. (S)-1-pyrroline-5-carboxylate + NAD(P)H + 2 H+ => L-proline + NAD(P)+ (EC 1.5.1.2)
   enzyme: pyrroline-5-carboxylate reductase, encoded by DCA3864, DCA47552, DCA58445

Genes (8): DCA19118, DCA19119, DCA10949, DCA30103, DCA40523, DCA3864, DCA47552, DCA58445

Pathway name: L-arginine degradation VI (arginase 2 pathway)

Identifier: ARG-PRO-PWY
Pathway class: L-arginine Degradation
Linked pathways: L-proline -> L-proline degradation
Evidence in the reference record: computational

Summary (from the reference record of this pathway):
In AraCyc: The existence of this pathway in Arabidopsis is supported by literature evidence. Arabidopsis enzymes were found for each step of this pathway, suggesting its existence in this organism. However the pathway as it is presented remains to be confirmed. The computational assignment of enzymes and genes to the pathway remains to be validated. In the meantime, more information on curated enzymes from other species can be obtained by clicking on the pathway unification link to MetaCyc (see below).
